Organism: Miscanthus sinensis
Source: MapMan bin assignment (PLAZA 5.0)

Subgroup 1 (6):
Misin05G400100 Misin05G403100 Misin06G370600 Misin06G409700 Misin16G120900 Misin17G120100

Subgroup 2 (36):
Misin01G289100 Misin01G289400 Misin01G289800 Misin02G278500 Misin02G278600 Misin02G278900 Misin03G116900 Misin03G117100 Misin03G170300 Misin04G132300 Misin04G133400 Misin04G181000 Misin05G177500 Misin06G171400 Misin07G041300 Misin07G041400 Misin07G518600 Misin07G548300 Misin08G042100 Misin08G230900 Misin08G232600 Misin08G334500 Misin11G084600 Misin11G167600 Misin12G085600
Misin12G174300 Misin18G030900 Misin18G054900 Misin18G055300 Misin18G065800 Misin18G177500 Misin19G029100 Misin19G069300 Misin19G168900 MisinT412000 MisinT412200

MapMan bin: Protein modification > phosphorylation > TKL protein kinase superfamily > RLCK-IX receptor-like protein kinase families
Identifier: 18.4.1.39
Parent bin: Protein modification > phosphorylation > TKL protein kinase superfamily
Child terms with annotated genes: Protein modification > phosphorylation > TKL protein kinase superfamily > RLCK-IX receptor-like protein kinase families > receptor-like protein kinase (RLCK-IXa) (6); Protein modification > phosphorylation > TKL protein kinase superfamily > RLCK-IX receptor-like protein kinase families > receptor-like protein kinase (RLCK-IXb) (36)
